L-valine biosynthesis in Sporosarcina ureilytica

Class: Amino-acid biosynthesis. Proteins placed by automatic annotation (unreviewed entries).

Sub-pathway: L-valine from pyruvate
Step 1 of 4: acetolactate synthase (EC 2.2.1.6). Genes: BI350_16240 (A0A1D8JJQ7), BI350_16245 (A0A1D8JKP8)
  2 pyruvate + H(+) = (2S)-2-acetolactate + CO2 [RHEA:25249]
Step 2 of 4: ketol-acid reductoisomerase (NADP(+)) (EC 1.1.1.86); ketol-acid reductoisomerase [NAD(P)(+)] (EC 1.1.1.383). Genes: ilvC (BI350_16235, A0A1D8JJR0)
  (2R)-2,3-dihydroxy-3-methylbutanoate + NADP(+) = (2S)-2-acetolactate + NADPH + H(+) [RHEA:22068]
  (2R,3R)-2,3-dihydroxy-3-methylpentanoate + NADP(+) = (S)-2-ethyl-2-hydroxy-3-oxobutanoate + NADPH + H(+) [RHEA:13493]
Step 3 of 4: dihydroxy-acid dehydratase (EC 4.2.1.9). Genes: ilvD (BI350_05780, A0A1D8JEG5), ilvD (BI350_05785, A0A1D8JK90)
  (2R,3R)-2,3-dihydroxy-3-methylpentanoate = (S)-3-methyl-2-oxopentanoate + H2O [RHEA:27694]
  (2R)-2,3-dihydroxy-3-methylbutanoate = 3-methyl-2-oxobutanoate + H2O [RHEA:24809]
Step 4 of 4: branched-chain-amino-acid transaminase (EC 2.6.1.42). Genes: BI350_11585 (A0A1D8JHC1)
  L-isoleucine + 2-oxoglutarate = (S)-3-methyl-2-oxopentanoate + L-glutamate [RHEA:24801]
  L-valine + 2-oxoglutarate = 3-methyl-2-oxobutanoate + L-glutamate [RHEA:24813]
  L-leucine + 2-oxoglutarate = 4-methyl-2-oxopentanoate + L-glutamate [RHEA:18321]
